Organism: Dyadobacter psychrophilus. Proteins placed by automatic annotation (unreviewed entries).

Sub-pathway: L-tryptophan from chorismate
Step 2 of 5: anthranilate phosphoribosyltransferase (EC 2.4.2.18). Genes: trpD (SAMN05660293_05443, A0A1T5HF13)
  N-(5-phospho-beta-D-ribosyl)anthranilate + diphosphate = 5-phospho-alpha-D-ribose 1-diphosphate + anthranilate [RHEA:11768]
Step 3 of 5: phosphoribosylanthranilate isomerase (EC 5.3.1.24). Genes: trpF (SAMN05660293_05441, A0A1T5HF38)
  N-(5-phospho-beta-D-ribosyl)anthranilate = 1-(2-carboxyphenylamino)-1-deoxy-D-ribulose 5-phosphate [RHEA:21540]
Step 4 of 5: indole-3-glycerol-phosphate synthase (EC 4.1.1.48). Genes: SAMN05660293_05442 (A0A1T5HF67)
  1-(2-carboxyphenylamino)-1-deoxy-D-ribulose 5-phosphate + H(+) = (1S,2R)-1-C-(indol-3-yl)glycerol 3-phosphate + CO2 + H2O [RHEA:23476]
Step 5 of 5: tryptophan synthase (EC 4.2.1.20). Genes: trpA (SAMN05660293_05437, A0A1T5HF05), trpB (SAMN05660293_05440, A0A1T5HFD2)
  (1S,2R)-1-C-(indol-3-yl)glycerol 3-phosphate + L-serine = D-glyceraldehyde 3-phosphate + L-tryptophan + H2O [RHEA:10532]

Pathway: L-tryptophan biosynthesis (amino-acid biosynthesis) in Dyadobacter psychrophilus.
